Pathway: Mismatch repair - Marinomonas primoryensis
KEGG pathway mpri03430
Organism: Marinomonas primoryensis (Prokaryotes > Bacteria > other Gammaproteobacteria > Marinomonas)
Projected from a reference pathway through KEGG orthologs, so not all of it need apply to this organism.
Class: Genetic Information Processing > Replication and repair

[Genes]
  mutS (MP3633_3002): DNA mismatch repair protein MutS [K03555]
  mutL (MP3633_1544): DNA mismatch repair protein MutL [K03572]
  MP3633_2222: ATP-dependent DNA helicase UvrD [K03657; EC 5.6.2.4]
  MP3633_3779: ATP-dependent DNA helicase [K03657; EC 5.6.2.4]
  MP3633_1782: exodeoxyribonuclease I [K01141; EC 3.1.11.1]
  xseA (MP3633_3548): exodeoxyribonuclease VII large subunit [K03601; EC 3.1.11.6]
  xseB (MP3633_2859): Exodeoxyribonuclease VII small subunit [K03602; EC 3.1.11.6]
  recJ (MP3633_3026): Single-stranded-DNA-specific exonuclease RecJ [K07462; EC 3.1.-.-]
  MP3633_3600: single-stranded DNA-binding protein [K03111]
  dnaE (MP3633_2757): DNA polymerase III alpha subunit [K02337; EC 2.7.7.7]
  dnaN (MP3633_0002): DNA polymerase III subunit beta [K02338; EC 2.7.7.7]
  dnaX (MP3633_1706): DNA polymerase III subunit gamma/tau [K02343; EC 2.7.7.7]
  holA (MP3633_1296): DNA polymerase III subunit delta [K02340; EC 2.7.7.7]
  holB (MP3633_2041): DNA polymerase III delta prime subunit [K02341; EC 2.7.7.7]
  dnaQ (MP3633_2367): DNA polymerase III subunit epsilon [K02342; EC 2.7.7.7]
  MP3633_3337: 3'-5' exonuclease [K02342; EC 2.7.7.7]
  MP3633_3689: DNA polymerase III subunit alpha superfamily protein [K02342; EC 2.7.7.7]
  ligA (MP3633_0909): NAD-dependent DNA ligase LigA [K01972; EC 6.5.1.2]
